threonine degradation II

Organism: Oryza sativa japonica Nipponbare
Source: RiceCyc 3.0 (computationally predicted pathway/genome database)

Identifier: THREONINE-DEG2-PWY
Synonyms: threonine dehydrogenase pathway; TDG pathway
Pathway class: Threonine Degradation
Expected taxonomic range: Fungi; Metazoa; Bacteria; Archaea
Evidence: computational

Reactions in order:
1. L-threonine + NAD+ => 2-amino-3-oxobutanoate + NADH (EC 1.1.1.103; THREODEHYD-RXN)
   enzyme: L-threonine 3-dehydrogenase, encoded by LOC_Os09g32640.1 (LOC_OS09G32640.1), LOC_Os09g32620.1 (LOC_OS09G32620.1), LOC_Os09g32570.1 (LOC_OS09G32570.1), LOC_Os09g28570.1 (LOC_OS09G28570.1), LOC_Os08g29170.1 (LOC_OS08G29170.1), LOC_Os08g01760.1 (LOC_OS08G01760.1), LOC_Os05g24880.1 (LOC_OS05G24880.1), LOC_Os04g30420.1 (LOC_OS04G30420.1), LOC_Os04g29030.1 (LOC_OS04G29030.1), LOC_Os04g28990.1 (LOC_OS04G28990.1), LOC_Os04g28870.1 (LOC_OS04G28870.1), LOC_Os01g54940.1 (LOC_OS01G54940.1)
2. 2-amino-3-oxobutanoate + coenzyme A => glycine + acetyl-CoA (EC 2.3.1.29; AKBLIG-RXN)
   no enzyme is linked to this step in the database

Genes (12): LOC_Os09g32640.1, LOC_Os09g32620.1, LOC_Os09g32570.1, LOC_Os09g28570.1, LOC_Os08g29170.1, LOC_Os08g01760.1, LOC_Os05g24880.1, LOC_Os04g30420.1, LOC_Os04g29030.1, LOC_Os04g28990.1, LOC_Os04g28870.1, LOC_Os01g54940.1
